EMBL GEMs Actinopolyspora righensis DSM 45501: Murein Biosynthesis
Organism: Actinopolyspora righensis DSM 45501
12 reactions and 3 genes.
The model file names no subsystems; reactions are grouped by the subsystem or pathway that their identifiers have in BiGG, VMH, KEGG or MetaCyc, so a group may be only a fragment of its pathway.

1. Murein D,D-carboxypeptidase (murein5p3p) (periplasm) (MDDCP5pp), EC 3.4.16.4
   H2O + Two linked disacharide pentapeptide and tripeptide murein units (uncrosslinked, middle of chain) -> D-Alanine + Two linked disacharide tetrapeptide and tripeptide murein units (uncrosslinked, middle of chain)  (periplasm)
   Genes: WP_092977820.1

2. Murein polymerizing transglycosylase (MPTG)
   2 Undecaprenyl-diphospho-N-acetylmuramoyl-(N-acetylglucosamine)-L-ala-D-glu-meso-2,6-diaminopimeloyl-D-ala-D-ala [cytosol] -> 2 H+ [cytosol] + 2 Undecaprenyl diphosphate [cytosol] + Two linked disacharide pentapeptide murein units (uncrosslinked, middle of chain) [periplasm]
   Genes: WP_092980317.1

3. Murein crosslinking transpeptidase 1A:(A2pm->D-ala) (periplasm) (MCTP1App)
   Two linked disacharide pentapeptide murein units (uncrosslinked, middle of chain) -> D-Alanine + Two disacharide linked murein units, pentapeptide crosslinked tetrapeptide (A2pm->D-ala) (middle of chain)  (periplasm)
   Genes: WP_092978105.1

4. Murein D,D-carboxypeptidase (murein5px4p) (periplasm) (MDDCP1pp), EC 3.4.16.4
   H2O + Two disacharide linked murein units, pentapeptide crosslinked tetrapeptide (A2pm->D-ala) (middle of chain) -> D-Alanine + Two disacharide linked murein units, tetrapeptide corsslinked tetrapeptide (A2pm->D-ala) (middle of chain)  (periplasm)
   Genes: WP_092977820.1

5. Murein crosslinking transpeptidase 1B:(A2pm->A2pm) (periplasm) (MCTP1Bpp)
   Two linked disacharide pentapeptide murein units (uncrosslinked, middle of chain) -> D-Alanyl-D-alanine + Two disacharide linked murein units, pentapeptide corsslinked tripeptide (A2pm->A2pm) (middle of chain)  (periplasm)
   Genes: WP_092978105.1

6. Murein L,D-carboxypeptidase (murein5px3p) (periplasm) (MLDCP3App), EC 3.4.17.13
   H2O + Two disacharide linked murein units, pentapeptide corsslinked tripeptide (A2pm->A2pm) (middle of chain) -> D-Alanyl-D-alanine + Two disacharide linked murein units, tripeptide crosslinked tripeptide (A2pm->A2pm) (middle of chain)  (periplasm)

7. Murein D,D-carboxypeptidase (murein5p5p) (periplasm) (MDDCP3pp), EC 3.4.16.4
   H2O + Two linked disacharide pentapeptide murein units (uncrosslinked, middle of chain) -> D-Alanine + Two linked disacharide pentapeptide and tetrapeptide murein units (uncrosslinked, middle of chain)  (periplasm)
   Genes: WP_092977820.1

8. Murein D,D-carboxypeptidase (murein5p4p) (periplasm) (MDDCP4pp), EC 3.4.16.4
   H2O + Two linked disacharide pentapeptide and tetrapeptide murein units (uncrosslinked, middle of chain) -> D-Alanine + Two linked disacharide tetrapeptide murein units (uncrosslinked, middle of chain)  (periplasm)
   Genes: WP_092977820.1

9. Murein L,D-carboxypeptidase (murein4p4p) (periplasm) (MLDCP1Bpp), EC 3.4.17.13
   H2O + Two linked disacharide tetrapeptide murein units (uncrosslinked, middle of chain) -> D-Alanine + Two linked disacharide tetrapeptide and tripeptide murein units (uncrosslinked, middle of chain)  (periplasm)

10. Murein polymerizing transglycosylase 2 (three linked units) (MPTG2)
   Undecaprenyl-diphospho-N-acetylmuramoyl-(N-acetylglucosamine)-L-ala-D-glu-meso-2,6-diaminopimeloyl-D-ala-D-ala [cytosol] + Two linked disacharide pentapeptide murein units (uncrosslinked, middle of chain) [periplasm] -> H+ [cytosol] + Undecaprenyl diphosphate [cytosol] + Three linked disacharide pentapeptide murein units (uncrosslinked, middle of chain) [periplasm]

11. Murein crosslinking transpeptidase 1A:(A2pm->D-ala) (periplasm) (MCTP2App)
   Three linked disacharide pentapeptide murein units (uncrosslinked, middle of chain) -> 2 D-Alanine + Three disacharide linked murein units (pentapeptide crosslinked tetrapeptide (A2pm->D-ala) tetrapeptide corsslinked tetrapeptide (A2pm->D-ala)) (middle of chain)  (periplasm)
   Genes: WP_092978105.1

12. Murein D,D-carboxypeptidase (murein5px4px4p) (periplasm) (MDDCP2pp), EC 3.4.16.4
   H2O + Three disacharide linked murein units (pentapeptide crosslinked tetrapeptide (A2pm->D-ala) tetrapeptide corsslinked tetrapeptide (A2pm->D-ala)) (middle of chain) -> D-Alanine + Three disacharide linked murein units (tetrapeptide crosslinked tetrapeptide (A2pm->D-ala) & tetrapeptide corsslinked tetrapeptide (A2pm->D-ala)) (middle of chain)  (periplasm)
   Genes: WP_092977820.1